Cobalamine/B12 biosynthesis in Bradymonas sediminis FA350

Genome GCF_003258315.1 (Other_Proteobacteria); 1 of 24 orthologous groups present.

- PduO, Cob(II)alamin adenosyltransferase (COG2096; EC 2.5.1.17): DN745_RS15795 (WP_111336295.1, 213 aa)
  (1) 2 cob(II)alamin + reduced [electron-transfer flavoprotein] + 2 ATP = 2 adenosylcob(III)alamin + 2 triphosphate + oxidized [electron-transfer flavoprotein] + 3 H(+). (2) 2 cob(II)yrinate a,c diamide + reduced [electron-transfer flavoprotein] + 2 ATP = 2 adenosylcob(III)yrinate a,c-diamide + 2 triphosphate + oxidized [electron-transfer flavoprotein] + 3 H(+)
Not found in this genome: CysG (COG0007), CobF (COG2243), CobJ (COG1010), CobM (COG2875), CobK (COG2099), CobL (COG2241), CobL (COG2242), CobH (COG2082), CobB (COG1797), CobN (COG1429), CobT2 (COG4547), BtuR (COG2109), CobQ (COG1492), CbiB (COG1270), CobY (COG2266), CobU (COG2087), CobS (COG0368), CbiK (COG4822), SirB (COG2138), CbiG (COG2073), CbiD (COG1903), CobT (COG2038), CbiZ (COG1865)
